Pathway: Ribosome - Caulobacter inopinatus
KEGG pathway ciw03010
Organism: Caulobacter inopinatus (Prokaryotes > Bacteria > Alphaproteobacteria > Caulobacter)
Derived from the reference map by orthology, which does not show that the pathway is active here.
Only part of this genome's gene assignments is listed here.
Class: Genetic Information Processing > Translation

## Genes
  rplK (ABOZ73_04590): large subunit ribosomal protein L11 [K02867]
  rplN (ABOZ73_17085): large subunit ribosomal protein L14 [K02874]
  rplP (ABOZ73_17070): large subunit ribosomal protein L16 [K02878]
  rplR (ABOZ73_17115): large subunit ribosomal protein L18 [K02881]
  rplT (ABOZ73_03100): large subunit ribosomal protein L20 [K02887]
  rplX (ABOZ73_17090): large subunit ribosomal protein L24 [K02895]
  rpmB (ABOZ73_14105): large subunit ribosomal protein L28 [K02902]
  rpmC (ABOZ73_17075): large subunit ribosomal protein L29 [K02904]
  rplC (ABOZ73_17035): large subunit ribosomal protein L3 [K02906]
  rpmE (ABOZ73_13060): large subunit ribosomal protein L31 [K02909]
  rpmG (ABOZ73_00785): large subunit ribosomal protein L33 [K02913]
  rpmH (ABOZ73_06120): 50S ribosomal protein L34 [K02914]
  ykgO (ABOZ73_12925): large subunit ribosomal protein L36 [K02919]
  rplE (ABOZ73_17095): large subunit ribosomal protein L5 [K02931]
  rpsL (ABOZ73_04535): small subunit ribosomal protein S12 [K02950]
  rpsN (ABOZ73_17100): small subunit ribosomal protein S14 [K02954]
  rpsQ (ABOZ73_17080): small subunit ribosomal protein S17 [K02961]
  rpsR (ABOZ73_01400): small subunit ribosomal protein S18 [K02963]
  rpsS (ABOZ73_17055): small subunit ribosomal protein S19 [K02965]
  rpsB (ABOZ73_18950): small subunit ribosomal protein S2 [K02967]
  rpsU (ABOZ73_12995): small subunit ribosomal protein S21 [K02970]
  rpsD (ABOZ73_15055): small subunit ribosomal protein S4 [K02986]
  rpsE (ABOZ73_17120): small subunit ribosomal protein S5 [K02988]
  rpsF (ABOZ73_01395): small subunit ribosomal protein S6 [K02990]
  rpsG (ABOZ73_04530): small subunit ribosomal protein S7 [K02992]
  rpsI (ABOZ73_18560): small subunit ribosomal protein S9 [K02996]
